Organism: Halodesulfovibrio marinisediminis DSM 17456. Proteins placed by automatic annotation (unreviewed entries).

Sub-pathway: S-adenosyl-L-methionine from L-methionine
Step 1 of 1: methionine adenosyltransferase (EC 2.5.1.6). Genes: metK (SAMN02745161_0206, A0A1N6DJB9)
  L-methionine + ATP + H2O = S-adenosyl-L-methionine + phosphate + diphosphate [RHEA:21080]

Pathway: S-adenosyl-L-methionine biosynthesis (amino-acid biosynthesis) in Halodesulfovibrio marinisediminis DSM 17456.
